Taurine and hypotaurine metabolism - Acinetobacter defluvii
KEGG pathway adv00430
Organism: Acinetobacter defluvii (Prokaryotes > Bacteria > other Gammaproteobacteria > Acinetobacter)
Derived from the reference map by orthology, which does not show that the pathway is active here.
Class: Metabolism > Metabolism of other amino acids

## Phosphate acetyltransferase-acetate kinase pathway, acetyl-CoA => acetate (module M00579, complete in this genome)
(1) Acetyl-CoA <=> Acetyl phosphate. Acetyl-CoA + Orthophosphate <=> CoA + Acetyl phosphate (R00230, EC 2.3.1.8). Catalysed by phosphate acetyltransferase: DJ533_16360.
(2) Acetyl phosphate <=> Acetate. ATP + Acetate <=> ADP + Acetyl phosphate (R00315, EC 2.7.2.1). Catalysed by acetate kinase: DJ533_16355.

## Modules complete in this genome
Phosphate acetyltransferase-acetate kinase pathway, acetyl-CoA => acetate (M00579)
